A KEGG organism pathway
Organism: Orcinus orca (killer whale) (Eukaryotes > Animals > Mammals > Artiodactyla)
Projected from a reference pathway through KEGG orthologs, so not all of it need apply to this organism.

Interactions and regulation (reference wiring, genes placed by orthology):
* L-Adrenaline activates ADRB1/ADRB2/ADRB3.
* ADRB1/ADRB2/ADRB3 activates 101282939 [GNAS]/101286834 [GNAS].
* 101282939 [GNAS]/101286834 [GNAS] activates ADCY5/ADCY6.
* ADCY5/ADCY6 activates 3',5'-Cyclic AMP.
* 3',5'-Cyclic AMP activates PRKACA/PRKACB.
* PRKACA/PRKACB activates CREB1 and KCNMA1.
* CREB1 induces expression of REN.
* L-Noradrenaline activates ADRB1/ADRB2/ADRB3.
* Prostaglandin E2 activates PTGER2/PTGER4.
* PTGER2/PTGER4 activates 101282939 [GNAS]/101286834 [GNAS].
* Adenosine activates ADORA1.
* ADORA1 activates GNAI1/GNAI2/GNAI3.
* GNAI1/GNAI2/GNAI3 inhibits ADCY5/ADCY6.
* ADCYAP1 activates ADCYAP1R1.
* ADCYAP1R1 activates 101282939 [GNAS]/101286834 [GNAS].
* AQP1 indirectly activates PTGER2/PTGER4.
* Calcium cation inhibits ADCY5/ADCY6.
* EDN1/EDN2 activates EDNRA.
* EDNRA activates 101279781 [GNAQ].
* EDNRA inhibits KCNJ2.
* 101279781 [GNAQ] activates PLCB1 group (PLCB1, PLCB4, PLCB3, PLCB2).
* PLCB1 group activates D-myo-Inositol 1,4,5-trisphosphate.
* D-myo-Inositol 1,4,5-trisphosphate activates ITPR1/ITPR2/ITPR3.
* AGTR1 activates Angiotensin II.
* AGTR1 activates 101279781 [GNAQ].
* Calcium cation activates PDE1A/PDE1B/PDE1C and CALM2 group (CALM2, CALML6, CALM3, CALM1, 101282017 [CALM], 101284096 [CALM], 105748632 [CALM], 125961823 [CALM], 125961824 [CALM], 125961825 [CALM], 125961826 [CALM], 125961827 [CALM], 125961828 [CALM]).
* CALM2 group activates PPP3CC group (PPP3CC, PPP3CA, PPP3CB, PPP3R1, PPP3R2).
* Nitric oxide activates GUCY1A2 group (GUCY1A2, GUCY1A1, GUCY1B1, 101284510 [GUCY1B]).
* GUCY1A2 group activates 3',5'-Cyclic GMP.
* 3',5'-Cyclic GMP inhibits PDE3A/PDE3B.
* NPPA activates NPR1.
* NPR1 activates 3',5'-Cyclic GMP.

Genes:
* 101272368: angiotensin-converting enzyme isoform X1 [K01283; EC 3.4.15.1]
* 101274195: LOW QUALITY PROTEIN: angiotensin-converting enzyme-like protein Ace3 [K01283; EC 3.4.15.1]
* CTSB (101283436): cathepsin B isoform X1 [K01363; EC 3.4.22.1]
* REN (101284037): renin [K01380; EC 3.4.23.15]
* CALM2 (101273078): calmodulin-2 [K02183]
* CALML6 (101278649): calmodulin-like protein 6 [K02183]
* CALM3 (101279979): calmodulin-3 [K02183]
* 101282017: calmodulin-alpha-like isoform X1 [K02183]
* 101284096: calmodulin-1-like [K02183]
* CALM1 (101285814): calmodulin-1 [K02183]
* 105748632: LOW QUALITY PROTEIN: myosin light chain 1, skeletal muscle isoform-like [K02183]
* 125961823: calmodulin-1-like [K02183]
* 125961824: calmodulin-1-like [K02183]
* 125961825: calmodulin-1-like [K02183]
* 125961826: calmodulin-1-like [K02183]
* 125961827: calmodulin-1-like [K02183]
* 125961828: calmodulin-1-like [K02183]
* ADRB1 (101286166): beta-1 adrenergic receptor [K04141]
* ADRB2 (101276872): beta-2 adrenergic receptor [K04142]
* ADRB3 (101283051): LOW QUALITY PROTEIN: beta-3 adrenergic receptor [K04143]
* AGTR1 (101269573): type-1 angiotensin II receptor [K04166]
* EDNRA (101269751): endothelin-1 receptor [K04197]
* PTGER2 (101282504): prostaglandin E2 receptor EP2 subtype [K04259]
* PTGER4 (101288108): prostaglandin E2 receptor EP4 subtype [K04261]
* ADORA1 (101288190): adenosine receptor A1 isoform X1 [K04265]
* PRKACA (101272376): cAMP-dependent protein kinase catalytic subunit alpha [K04345; EC 2.7.11.11]
* PRKACB (101273911): cAMP-dependent protein kinase catalytic subunit beta isoform X1 [K04345; EC 2.7.11.11]
* PPP3CC (101271019): serine/threonine-protein phosphatase 2B catalytic subunit gamma isoform isoform X7 [K04348; EC 3.1.3.16]
* PPP3CA (101278517): protein phosphatase 3 catalytic subunit alpha isoform X3 [K04348; EC 3.1.3.16]
* PPP3CB (101286888): serine/threonine-protein phosphatase 2B catalytic subunit beta isoform isoform X7 [K04348; EC 3.1.3.16]
* ADCYAP1R1 (101275924): pituitary adenylate cyclase-activating polypeptide type I receptor isoform X1 [K04587]
* GNAI1 (101271719): guanine nucleotide-binding protein G(i) subunit alpha-1 [K04630]
* GNAI2 (101276500): guanine nucleotide-binding protein G(i) subunit alpha-2 [K04630]
* GNAI3 (101277471): guanine nucleotide-binding protein G(i) subunit alpha-3 [K04630]
* 101282939: guanine nucleotide-binding protein G(s) subunit alpha [K04632]
* 101286834: guanine nucleotide-binding protein G(s) subunit alpha [K04632]
* 101279781: guanine nucleotide-binding protein G(q) subunit alpha [K04634]
* CACNA1C (101272740): voltage-dependent L-type calcium channel subunit alpha-1C isoform X7 [K04850]
* CACNA1D (101276749): voltage-dependent L-type calcium channel subunit alpha-1D isoform X1 [K04851]
* CACNA1F (101281199): voltage-dependent L-type calcium channel subunit alpha-1F isoform X11 [K04853]
* CACNA1S (101275416): voltage-dependent L-type calcium channel subunit alpha-1S isoform X1 [K04857]
* KCNMA1 (101271854): calcium-activated potassium channel subunit alpha-1 isoform X2 [K04936]
* ITPR1 (101282737): inositol 1,4,5-trisphosphate receptor type 1 isoform X2 [K04958]
* ITPR2 (101281155): inositol 1,4,5-trisphosphate receptor type 2 isoform X1 [K04959]
* ITPR3 (101280894): inositol 1,4,5-trisphosphate receptor type 3 isoform X1 [K04960]
* KCNJ2 (101280919): potassium inwardly-rectifying channel subfamily J member 2 [K04996]
* CLCA1 (101281940): calcium-activated chloride channel regulator 1 [K05027]
* CLCA2 (101281699): calcium-activated chloride channel regulator 2 [K05028]
* CLCA4 (101282185): calcium-activated chloride channel regulator 3/4 [K05030]
* 101287510: calcium-activated chloride channel regulator 3/4 [K05030]
* ADCYAP1 (101282085): pituitary adenylate cyclase-activating polypeptide [K05262]
* PLCB1 (101270548): 1-phosphatidylinositol 4,5-bisphosphate phosphodiesterase beta-1 isoform X1 [K05858; EC 3.1.4.11]
* PLCB4 (101270961): 1-phosphatidylinositol 4,5-bisphosphate phosphodiesterase beta-4 isoform X1 [K05858; EC 3.1.4.11]
* PLCB3 (101274558): 1-phosphatidylinositol 4,5-bisphosphate phosphodiesterase beta-3 isoform X1 [K05858; EC 3.1.4.11]
* PLCB2 (101281417): 1-phosphatidylinositol 4,5-bisphosphate phosphodiesterase beta-2 isoform X9 [K05858; EC 3.1.4.11]
* CREB1 (101287685): cyclic AMP-responsive element-binding protein 1 isoform X2 [K05870]
* PPP3R1 (101272877): calcineurin subunit B type 1 [K06268]
* PPP3R2 (105748080): LOW QUALITY PROTEIN: calcineurin subunit B type 2 [K06268]
* ADCY5 (101283178): adenylate cyclase type 5 isoform X2 [K08045; EC 4.6.1.1]
* ADCY6 (101273023): adenylate cyclase type 6 isoform X1 [K08046; EC 4.6.1.1]
* AGT (101287080): angiotensinogen [K09821]
* AQP1 (101276930): aquaporin-1 [K09864]
* GUCY1A2 (101275975): guanylate cyclase soluble subunit alpha-2 [K12318; EC 4.6.1.2]
* GUCY1A1 (101279277): guanylate cyclase soluble subunit alpha-1 [K12318; EC 4.6.1.2]
* GUCY1B1 (101279031): guanylate cyclase soluble subunit beta-1 [K12319; EC 4.6.1.2]
* 101284510: LOW QUALITY PROTEIN: guanylate cyclase soluble subunit beta-2-like [K12319; EC 4.6.1.2]
* NPR1 (101288628): atrial natriuretic peptide receptor 1 isoform X2 [K12323; EC 4.6.1.2]
* NPPA (101288321): natriuretic peptides A [K12334]
* PDE3B (101270317): cGMP-inhibited 3',5'-cyclic phosphodiesterase 3B isoform X1 [K13296; EC 3.1.4.17]
* PDE1A (101271093): dual specificity calcium/calmodulin-dependent 3',5'-cyclic nucleotide phosphodiesterase 1A isoform X1 [K13755; EC 3.1.4.17]
* PDE1B (101274436): dual specificity calcium/calmodulin-dependent 3',5'-cyclic nucleotide phosphodiesterase 1B isoform X1 [K13755; EC 3.1.4.17]
* PDE1C (101274830): dual specificity calcium/calmodulin-dependent 3',5'-cyclic nucleotide phosphodiesterase 1C isoform X8 [K13755; EC 3.1.4.17]
* ORAI1 (101279655): calcium release-activated calcium channel protein 1 [K16056]
* EDN1 (101277994): endothelin-1 [K16366]
* EDN2 (101277082): endothelin-2 [K16367]
* PDE3A (101289640): cGMP-inhibited 3',5'-cyclic phosphodiesterase 3A [K19021; EC 3.1.4.17]
* PRKG2 (101280012): cGMP-dependent protein kinase 2 [K19477; EC 2.7.11.12]

The pathway described above: Renin secretion - Orcinus orca (killer whale)
KEGG pathway oor04924
Class: Organismal Systems > Endocrine system
